EMBL GEMs Legionella hackeliae ATCC 35250: Amino Acid Metabolism
Organism: Legionella hackeliae ATCC 35250
3 reactions and 1 gene.
The model file names no subsystems; reactions are grouped by the subsystem or pathway that their identifiers have in BiGG, VMH, KEGG or MetaCyc, so a group may be only a fragment of its pathway.

- L-Alanine + H2O + NAD+ -> H+ + NADH + Ammonium + Pyruvate in the cytosol. L-alanine dehydrogenase (EC 1.4.1.1), encoded by WP_045106439.1.
- N2-Acetyl-L-ornithine + L-Glutamate <-> N-Acetyl-L-glutamate + Ornithine in the cytosol. Ornithine transacetylase (EC 2.3.1.35), no gene assigned.
- L-Homoserine + O-Phospho-L-serine -> O-Phospho-L-homoserine + L-Serine in the cytosol. Phosphoserine:homoserine phosphotransferase, no gene assigned.